Organism: Prasinoderma coloniale
Source: MapMan bin assignment (PLAZA 5.0)

Genes assigned to this bin (1):
- PRCOL_00000260

MapMan bin: Photosynthesis > photophosphorylation > photosystem II > assembly > assembly factor (LPA1)
Identifier: 1.1.1.3.1
Parent bin: Photosynthesis > photophosphorylation > photosystem II > assembly
